# Tyrosine metabolism - Megalodesulfovibrio gigas
KEGG pathway dgg00350
Organism: Megalodesulfovibrio gigas (Prokaryotes > Bacteria > Thermodesulfobacteriota > Megalodesulfovibrio)
Derived from the reference map by orthology, which does not show that the pathway is active here.
Class: Metabolism > Amino acid metabolism

Reactions
  L-Tyrosine <=> 3-(4-Hydroxyphenyl)pyruvate. L-Tyrosine + 2-Oxoglutarate <=> 3-(4-Hydroxyphenyl)pyruvate + L-Glutamate (R00734, EC 2.6.1.1, 2.6.1.9). Catalysed by aspartate aminotransferase: aspB (DGI_0878); histidinol-phosphate aminotransferase: DGI_2466, DGI_3030; aspartate aminotransferase: DGI_1654.
  3,4-Dihydroxyphenylethyleneglycol <=> 3,4-Dihydroxymandelaldehyde. 3,4-Dihydroxyphenylethyleneglycol + NAD+ <=> 3,4-Dihydroxymandelaldehyde + NADH + H+ (R04880, EC 1.1.1.1). Catalysed by alcohol dehydrogenase: DGI_1044; alcohol dehydrogenase: DGI_1047.
